L-homocysteine biosynthesis in Saccharomonospora xinjiangensis XJ-54

Class: Amino-acid biosynthesis. Proteins placed by automatic annotation (unreviewed entries).

Sub-pathway: L-homocysteine from S-adenosyl-L-homocysteine
Step 1 of 1: adenosylhomocysteinase (EC 3.13.2.1). Genes: ahcY (SacxiDRAFT_3506, I0V6F2)
  S-adenosyl-L-homocysteine + H2O = L-homocysteine + adenosine [RHEA:21708]
